# Porphyrin metabolism - Parasphingorhabdus cellanae
KEGG pathway parj00860
Organism: Parasphingorhabdus cellanae (Prokaryotes > Bacteria > Alphaproteobacteria > Parasphingorhabdus)
Derived from the reference map by orthology, which does not show that the pathway is active here.
Only part of this genome's gene assignments is listed here.
Class: Metabolism > Metabolism of cofactors and vitamins

Cobalamin biosynthesis, cobyrinate a,c-diamide => cobalamin (module M00122, partly present):
(1) Cob(II)yrinate a,c diamide => Adenosyl cobyrinate a,c diamide. 2 ATP + 2 Cob(II)yrinate a,c diamide + [Reduced NADPH---hemoprotein reductase] <=> 2 Triphosphate + 2 Adenosyl cobyrinate a,c diamide + [Oxidized NADPH---hemoprotein reductase] (R12184, EC 2.5.1.17). Catalysed by cob(I)alamin adenosyltransferase: J4G78_14160; cob(I)alamin adenosyltransferase: cobO (J4G78_04095).
(2) Adenosyl cobyrinate a,c diamide => Adenosyl cobyrinate hexaamide. Adenosyl cobyrinate a,c diamide + 4 L-Glutamine + 4 ATP + 4 H2O <=> Adenosyl cobyrinate hexaamide + 4 L-Glutamate + 4 Orthophosphate + 4 ADP (R05225, EC 6.3.5.10). Catalysed by adenosylcobyric acid synthase: J4G78_04070.
(3) Adenosyl cobyrinate hexaamide => Adenosyl cobinamide. ATP + Adenosyl cobyrinate hexaamide + (R)-1-Aminopropan-2-ol <=> ADP + Orthophosphate + Adenosyl cobinamide (R07302, EC 6.3.1.10). Catalysed by adenosylcobinamide-phosphate synthase: cobD (J4G78_04075).
(4) Adenosyl cobinamide => Adenosyl cobinamide phosphate. Adenosyl cobinamide + ATP <=> Adenosyl cobinamide phosphate + ADP (R05221, EC 2.7.1.156). Catalysed by adenosylcobinamide kinase / adenosylcobinamide-phosphate guanylyltransferase: cobU (J4G78_04110). Alternatively: Adenosyl cobinamide + GTP <=> Adenosyl cobinamide phosphate + GDP (R06558, EC 2.7.1.156). Catalysed by adenosylcobinamide kinase / adenosylcobinamide-phosphate guanylyltransferase: cobU.
- Alternative to steps 3-4: Adenosyl cobyrinate hexaamide => Adenosyl cobinamide phosphate. Adenosyl cobyrinate hexaamide + D-1-Aminopropan-2-ol O-phosphate + ATP <=> Adenosyl cobinamide phosphate + ADP + Orthophosphate (R06529, EC 6.3.1.10). Catalysed by adenosylcobinamide-phosphate synthase: cobD.
(5) Adenosyl cobinamide phosphate => Adenosine-GDP-cobinamide. Adenosyl cobinamide phosphate + GTP <=> Adenosine-GDP-cobinamide + Diphosphate (R05222, EC 2.7.7.62). Catalysed by adenosylcobinamide kinase / adenosylcobinamide-phosphate guanylyltransferase: cobU.
(6) New starting compound: Dimethylbenzimidazole => N1-(5-Phospho-alpha-D-ribosyl)-5,6-dimethylbenzimidazole. Nicotinate D-ribonucleotide + Dimethylbenzimidazole <=> Nicotinate + N1-(5-Phospho-alpha-D-ribosyl)-5,6-dimethylbenzimidazole + H+ (R04148, EC 2.4.2.21). Catalysed by nicotinate-nucleotide--dimethylbenzimidazole phosphoribosyltransferase: cobT (J4G78_04060).
(7) N1-(5-Phospho-alpha-D-ribosyl)-5,6-dimethylbenzimidazole => alpha-Ribazole. Reaction R04594.
(8) Adenosine-GDP-cobinamide + alpha-Ribazole => Cobamide coenzyme. Cobamide coenzyme + GMP <=> Adenosine-GDP-cobinamide + alpha-Ribazole (R05223, EC 2.7.8.26). Catalysed by adenosylcobinamide-GDP ribazoletransferase: J4G78_04055.

Heme biosynthesis, plants and bacteria, glutamate => heme (module M00121, partly present):
(1) L-Glutamate => L-Glutamyl-tRNA(Glu). tRNA(Glu) + L-Glutamate + ATP <=> L-Glutamyl-tRNA(Glu) + Diphosphate + AMP (R05578, EC 6.1.1.17). Catalysed by glutamyl-tRNA synthetase: J4G78_00245, J4G78_11270.
(2) L-Glutamyl-tRNA(Glu) => (S)-4-Amino-5-oxopentanoate. Reaction R04109.
(3) (S)-4-Amino-5-oxopentanoate => 5-Aminolevulinate. Reaction R02272.
(4) 5-Aminolevulinate => Porphobilinogen. 2 5-Aminolevulinate <=> Porphobilinogen + 2 H2O (R00036, EC 4.2.1.24). Catalysed by porphobilinogen synthase: hemB (J4G78_12695).
(5) Porphobilinogen => Hydroxymethylbilane. 4 Porphobilinogen + H2O <=> Hydroxymethylbilane + 4 Ammonia (R00084, EC 2.5.1.61). Catalysed by hydroxymethylbilane synthase: hemC (J4G78_09245).
(6) Hydroxymethylbilane => Uroporphyrinogen III. Hydroxymethylbilane <=> Uroporphyrinogen III + H2O (R03165, EC 4.2.1.75). Catalysed by uroporphyrinogen-III synthase: J4G78_09240.
(7) Uroporphyrinogen III => Coproporphyrinogen III. Uroporphyrinogen III <=> Coproporphyrinogen III + 4 CO2 (R03197, EC 4.1.1.37). Catalysed by uroporphyrinogen decarboxylase: J4G78_10770.
(8) Coproporphyrinogen III => Protoporphyrinogen IX. Coproporphyrinogen III + Oxygen <=> Protoporphyrinogen IX + 2 CO2 + 2 H2O (R03220, EC 1.3.3.3). Catalysed by coproporphyrinogen III oxidase: hemF (J4G78_02685). Alternatively: Coproporphyrinogen III + 2 S-Adenosyl-L-methionine <=> Protoporphyrinogen IX + 2 CO2 + 2 L-Methionine + 2 5'-Deoxyadenosine (R06895, EC 1.3.98.3). Catalysed by oxygen-independent coproporphyrinogen III oxidase: hemN (J4G78_04145).
(9) Protoporphyrinogen IX => Protoporphyrin. Reaction R03222 or R09489 or R12605.
(10) Protoporphyrin => Heme. Protoporphyrin + Fe2+ <=> Heme + 2 H+ (R00310, EC 4.98.1.1). Catalysed by protoporphyrin/coproporphyrin ferrochelatase: J4G78_14300.

Siroheme biosynthesis, glutamyl-tRNA => siroheme (module M00846, partly present):
(1) L-Glutamyl-tRNA(Glu) => (S)-4-Amino-5-oxopentanoate. Reaction R04109.
(2) (S)-4-Amino-5-oxopentanoate => 5-Aminolevulinate. Reaction R02272.
(3) 5-Aminolevulinate => Porphobilinogen. Reaction R00036 (hemB), as in step 4 of module M00121.
(4) Porphobilinogen => Hydroxymethylbilane. Reaction R00084 (hemC), as in step 5 of module M00121.
(5) Hydroxymethylbilane => Uroporphyrinogen III. Reaction R03165 (J4G78_09240), as in step 6 of module M00121.
(6) Uroporphyrinogen III => Precorrin 2. 2 S-Adenosyl-L-methionine + Uroporphyrinogen III <=> 2 S-Adenosyl-L-homocysteine + Precorrin 2 (R03194, EC 2.1.1.107). Catalysed by uroporphyrin-III C-methyltransferase / precorrin-2 dehydrogenase / sirohydrochlorin ferrochelatase: J4G78_13685; uroporphyrin-III C-methyltransferase: cobA (J4G78_03100).
(7) Precorrin 2 => Sirohydrochlorin. Precorrin 2 + NAD+ <=> Sirohydrochlorin + NADH + H+ (R03947, EC 1.3.1.76). Catalysed by uroporphyrin-III C-methyltransferase / precorrin-2 dehydrogenase / sirohydrochlorin ferrochelatase: J4G78_13685.
(8) Sirohydrochlorin => Siroheme. Siroheme + 2 H+ <=> Fe2+ + Sirohydrochlorin (R02864, EC 4.99.1.4). Catalysed by uroporphyrin-III C-methyltransferase / precorrin-2 dehydrogenase / sirohydrochlorin ferrochelatase: J4G78_13685.

Further reactions:
- Hydrogenobyrinate a,c diamide => Cob(II)yrinate a,c diamide. Hydrogenobyrinate a,c diamide + Cobalt ion + ATP + H2O <=> Cob(II)yrinate a,c diamide + Orthophosphate + ADP + H+ (R05227, EC 6.6.1.2). Catalysed by cobaltochelatase CobS: cobS (J4G78_15055); cobaltochelatase CobT: cobT (J4G78_15045).
- Coproporphyrin III => Fe-coproporphyrin III. Fe-coproporphyrin III + 2 H+ <=> Coproporphyrin III + Fe2+ (R11329, EC 4.99.1.9). Catalysed by protoporphyrin/coproporphyrin ferrochelatase: J4G78_14300.
- Glycine => 5-Aminolevulinate. Succinyl-CoA + Glycine <=> 5-Aminolevulinate + CoA + CO2 (R00830, EC 2.3.1.37). Catalysed by 5-aminolevulinate synthase: hemA (J4G78_01410), hemA (J4G78_07395).
- Cob(I)yrinate a,c diamide => Adenosyl cobyrinate a,c diamide. Cob(I)yrinate a,c diamide + ATP <=> Adenosyl cobyrinate a,c diamide + Triphosphate (R05220, EC 2.5.1.17). Catalysed by cob(I)alamin adenosyltransferase: J4G78_14160; cob(I)alamin adenosyltransferase: cobO.
- Uroporphyrinogen I => Coproporphyrinogen I. Uroporphyrinogen I <=> Coproporphyrinogen I + 4 CO2 (R04972, EC 4.1.1.37). Catalysed by uroporphyrinogen decarboxylase: J4G78_10770.
- Protoporphyrin => Magnesium protoporphyrin. ATP + Protoporphyrin + Magnesium cation + H2O <=> ADP + Orthophosphate + Magnesium protoporphyrin + 2 H+ (R03877, EC 6.6.1.1). Catalysed by magnesium chelatase subunit H: J4G78_07445; magnesium chelatase subunit D: J4G78_07570; magnesium chelatase subunit I: bchI (J4G78_07575).
- Magnesium protoporphyrin => Magnesium protoporphyrin monomethyl ester. S-Adenosyl-L-methionine + Magnesium protoporphyrin <=> S-Adenosyl-L-homocysteine + Magnesium protoporphyrin monomethyl ester (R04237, EC 2.1.1.11). Catalysed by magnesium-protoporphyrin O-methyltransferase: J4G78_07435.
- Magnesium protoporphyrin monomethyl ester => 13(1)-Hydroxy-magnesium-protoporphyrin IX 13-monomethyl ester. Magnesium protoporphyrin monomethyl ester + NADPH + H+ + Oxygen <=> 13(1)-Hydroxy-magnesium-protoporphyrin IX 13-monomethyl ester + NADP+ + H2O (R06265, EC 1.14.13.81). Catalysed by magnesium-protoporphyrin IX monomethyl ester (oxidative) cyclase: acsF (J4G78_07405).
- 13(1)-Hydroxy-magnesium-protoporphyrin IX 13-monomethyl ester => 13(1)-Oxo-magnesium-protoporphyrin IX 13-monomethyl ester. 13(1)-Hydroxy-magnesium-protoporphyrin IX 13-monomethyl ester + NADPH + H+ + Oxygen <=> 13(1)-Oxo-magnesium-protoporphyrin IX 13-monomethyl ester + NADP+ + 2 H2O (R06266, EC 1.14.13.81). Catalysed by magnesium-protoporphyrin IX monomethyl ester (oxidative) cyclase: acsF.
- 13(1)-Oxo-magnesium-protoporphyrin IX 13-monomethyl ester => Divinylprotochlorophyllide. 13(1)-Oxo-magnesium-protoporphyrin IX 13-monomethyl ester + NADPH + H+ + Oxygen <=> Divinylprotochlorophyllide + NADP+ + 2 H2O (R06267, EC 1.14.13.81). Catalysed by magnesium-protoporphyrin IX monomethyl ester (oxidative) cyclase: acsF.
- Chlorophyllide => Chlorophyll a. Chlorophyllide + Phytyl diphosphate <=> Chlorophyll a + Diphosphate (R06284, EC 2.5.1.62). Catalysed by chlorophyll/bacteriochlorophyll a synthase: chlG (J4G78_07480).
- Chlorophyllide => 3-Vinylbacteriochlorophyllide a. Chlorophyllide + 2 Reduced ferredoxin + ATP + H2O + 2 H+ <=> 3-Vinylbacteriochlorophyllide a + 2 Oxidized ferredoxin + ADP + Orthophosphate (R09053, EC 1.3.7.15). Catalysed by 3,8-divinyl chlorophyllide a/chlorophyllide a reductase subunit X: J4G78_07535; 3,8-divinyl chlorophyllide a/chlorophyllide a reductase subunit Y: bchY (J4G78_07530); 3,8-divinyl chlorophyllide a/chlorophyllide a reductase subunit Z: bchZ (J4G78_07525).
- 3-Vinylbacteriochlorophyllide a => 3-Hydroxyethylbacteriochlorophyllide a. 3-Vinylbacteriochlorophyllide a + H2O <=> 3-Hydroxyethylbacteriochlorophyllide a (R09054, EC 4.2.1.165). Catalysed by 3-vinyl bacteriochlorophyllide hydratase: bchF (J4G78_07460).
- 3-Hydroxyethylbacteriochlorophyllide a => Bacteriochlorophyllide a. 3-Hydroxyethylbacteriochlorophyllide a + NAD+ <=> Bacteriochlorophyllide a + NADH + H+ (R09055, EC 1.1.1.396). Catalysed by bacteriochlorophyllide a dehydrogenase: bchC (J4G78_07540).
- Bacteriochlorophyllide b => Geranylgeranyl bacteriochlorophyllide b. Bacteriochlorophyllide b + Geranylgeranyl diphosphate <=> Geranylgeranyl bacteriochlorophyllide b + Diphosphate (R11517, EC 2.5.1.133). Catalysed by chlorophyll/bacteriochlorophyll a synthase: chlG.
- Geranylgeranyl bacteriochlorophyllide b => Bacteriochlorophyll b. Geranylgeranyl bacteriochlorophyllide b + 3 NADPH + 3 H+ <=> Bacteriochlorophyll b + 3 NADP+ (R11518, EC 1.3.1.111). Catalysed by geranylgeranyl diphosphate/geranylgeranyl-bacteriochlorophyllide a reductase: J4G78_07490.
- Bacteriochlorophyllide a => Geranylgeranyl bacteriochlorophyllide a. Geranylgeranyl diphosphate + Bacteriochlorophyllide a <=> Geranylgeranyl bacteriochlorophyllide a + Diphosphate (R11514, EC 2.5.1.133). Catalysed by chlorophyll/bacteriochlorophyll a synthase: chlG.
- Geranylgeranyl bacteriochlorophyllide a => Bacteriochlorophyll a. Bacteriochlorophyll a + 3 NADP+ <=> Geranylgeranyl bacteriochlorophyllide a + 3 NADPH + 3 H+ (R11226, EC 1.3.1.111). Catalysed by geranylgeranyl diphosphate/geranylgeranyl-bacteriochlorophyllide a reductase: J4G78_07490.
- Chlorophyllide => 3-Hydroxyethylchlorophyllide a. Chlorophyllide + H2O <=> 3-Hydroxyethylchlorophyllide a (R09059, EC 4.2.1.165). Catalysed by 3-vinyl bacteriochlorophyllide hydratase: bchF.
- 3-Hydroxyethylchlorophyllide a => 3-Hydroxyethylbacteriochlorophyllide a. 3-Hydroxyethylchlorophyllide a + 2 Reduced ferredoxin + ATP + H2O + 2 H+ <=> 3-Hydroxyethylbacteriochlorophyllide a + 2 Oxidized ferredoxin + ADP + Orthophosphate (R09060, EC 1.3.7.15). Catalysed by 3,8-divinyl chlorophyllide a/chlorophyllide a reductase subunit X: J4G78_07535; 3,8-divinyl chlorophyllide a/chlorophyllide a reductase subunit Y: bchY; 3,8-divinyl chlorophyllide a/chlorophyllide a reductase subunit Z: bchZ.
- Chlorophyllide b => Chlorophyll b. Chlorophyllide b + Phytyl diphosphate <=> Chlorophyll b + Diphosphate (R09067, EC 2.5.1.62). Catalysed by chlorophyll/bacteriochlorophyll a synthase: chlG.
- Protochlorophyllide => Chlorophyllide. Chlorophyllide + Oxidized ferredoxin + 2 ADP + 2 Orthophosphate <=> Protochlorophyllide + Reduced ferredoxin + 2 ATP + 2 H2O (R06282, EC 1.3.7.7). Catalysed by light-independent protochlorophyllide reductase subunit L: J4G78_07440; light-independent protochlorophyllide reductase subunit N: J4G78_07455; light-independent protochlorophyllide reductase subunit B: J4G78_07450.
- Divinyl chlorophyllide a => Chlorophyllide. Divinyl chlorophyllide a + NADPH + H+ <=> Chlorophyllide + NADP+ (R06272, EC 1.3.1.75). Catalysed by divinyl chlorophyllide a 8-vinyl-reductase: J4G78_07580.
- Divinylprotochlorophyllide => Protochlorophyllide. Divinylprotochlorophyllide + NADPH + H+ <=> Protochlorophyllide + NADP+ (R06896, EC 1.3.1.75). Catalysed by divinyl chlorophyllide a 8-vinyl-reductase: J4G78_07580.
- Fe2+ => Fe3+. Oxygen + 4 Fe2+ + 4 H+ <=> 4 Fe3+ + 2 H2O (R00078, EC 1.16.3.1). Catalysed by bacterioferritin: bfr (J4G78_16105).
- Heme => Heme O. Heme + H2O + trans,trans-Farnesyl diphosphate <=> Heme O + Diphosphate (R07411, EC 2.5.1.141). Catalysed by heme o synthase: J4G78_13975.
- Heme O => Heme A. Heme O + H2O + 2 Acceptor <=> Heme A + 2 Reduced acceptor (R07412, EC 1.17.99.9). Catalysed by heme a synthase: J4G78_11550.
- Cob(I)alamin => Cobamide coenzyme. ATP + Cob(I)alamin <=> Triphosphate + Cobamide coenzyme (R01492, EC 2.5.1.17). Catalysed by cob(I)alamin adenosyltransferase: J4G78_14160; cob(I)alamin adenosyltransferase: cobO.
- Cobinamide => Adenosyl cobinamide. ATP + Cobinamide <=> Triphosphate + Adenosyl cobinamide (R07268, EC 2.5.1.17). Catalysed by cob(I)alamin adenosyltransferase: J4G78_14160; cob(I)alamin adenosyltransferase: cobO.
